One subsystem of 16bestgem Undaria pinnatifida, a genome-scale metabolic model of Undaria pinnatifida: 7 reactions and 47 genes.

1. 2-Phospho-D-glycerate hydro-lyase
   2-phospho-D-glycerate <-> phosphoenolpyruvate + H2O  (cytosol)
   Genes: (UNPIN0009CG0190) or (UNPIN0191CG0190) or (UNPIN0021CG0580) or (UNPIN0836CG0020)

2. ATP:pyruvate O2-phosphotransferase
   H+ + phosphoenolpyruvate + ADP -> pyruvate + ATP  (cytosol)
   Genes: (UNPIN0138CG0280) or (UNPIN0091CG0030) or (UNPIN0191CG0170) or (UNPIN0004CG0580) or (UNPIN3599CG0020) or (UNPIN1292CG0050)

3. D-Glyceraldehyde-3-phosphate:NAD+ oxidoreductase(phosphorylating)
   D-glyceraldehyde 3-phosphate + phosphate + NAD+ <-> H+ + 3-phospho-D-glyceroyl phosphate + NADH  (cytosol)
   Genes: (UNPIN0072CG0360 and UNPIN2519CG0020 and UNPIN1499CG0040) or (UNPIN0212CG0060) or (UNPIN0174CG0090) or (UNPIN0269CG0110) or (UNPIN0301CG0100) or (UNPIN0140CG0180) or (UNPIN0174CG0090 and UNPIN0212CG0060)

4. ATP:3-phospho-D-glycerate 1-phosphotransferase
   3-phospho-D-glycerate + ATP <-> 3-phospho-D-glyceroyl phosphate + ADP  (cytosol)
   Genes: (UNPIN0038CG0320) or (UNPIN0121CG0030) or (UNPIN0462CG0090 and UNPIN0643CG0070 and UNPIN0462CG0080) or (UNPIN0643CG0070) or (UNPIN0002CG0030) or (UNPIN1085CG0050) or (UNPIN0053CG0370) or (UNPIN0085CG0150 and UNPIN2590CG0020) or (UNPIN0462CG0090 and UNPIN0462CG0080) or (UNPIN0462CG0080) or (UNPIN0462CG0090) or (UNPIN0121CG0030 and UNPIN0010CG0500) or (UNPIN0085CG0150)

5. D-Glucose-6-phosphate:NADP+ 1-oxoreductase
   D-glucopyranose 6-phosphate + NADP+ -> H+ + 6-phospho D-glucono-1,5-lactone + NADPH  (cytosol)
   Genes: (UNPIN0193CG0170) or (UNPIN0012CG0270) or (UNPIN0520CG0100 and UNPIN0078CG0480)

6. 6-Phospho-D-glucono-1,5-lactone lactonohydrolase
   6-phospho D-glucono-1,5-lactone + H2O -> H+ + D-gluconate 6-phosphate  (cytosol)
   Genes: (UNPIN0520CG0100 and UNPIN0078CG0480) or (UNPIN0618CG0030 and UNPIN0846CG0030) or (UNPIN3176CG0010)

7. 2-Phospho-D-glycerate 2,3-phosphomutase
   2-phospho-D-glycerate <-> 3-phospho-D-glycerate  (cytosol)
   Genes: (UNPIN0216CG0140) or (UNPIN3077CG0030 and UNPIN0136CG0330) or (UNPIN0134CG0250) or (UNPIN0728CG0010) or (UNPIN1510CG0010) or (UNPIN2318CG0010) or (UNPIN0306CG0050) or (UNPIN0123CG0050 and UNPIN0798CG0030) or (UNPIN0123CG0050) or (UNPIN0268CG0170)

Genes: UNPIN0009CG0190, UNPIN0191CG0190, UNPIN0021CG0580, UNPIN0836CG0020, UNPIN0520CG0100, UNPIN0078CG0480, UNPIN0618CG0030, UNPIN0846CG0030, UNPIN3176CG0010, UNPIN0072CG0360, UNPIN2519CG0020, UNPIN1499CG0040, UNPIN0212CG0060, UNPIN0174CG0090, UNPIN0269CG0110, UNPIN0301CG0100, UNPIN0140CG0180, UNPIN0193CG0170, UNPIN0012CG0270, UNPIN0138CG0280, UNPIN0091CG0030, UNPIN0191CG0170, UNPIN0004CG0580, UNPIN3599CG0020, UNPIN1292CG0050, UNPIN0038CG0320, UNPIN0121CG0030, UNPIN0462CG0090, UNPIN0643CG0070, UNPIN0462CG0080, UNPIN0002CG0030, UNPIN1085CG0050, UNPIN0053CG0370, UNPIN0085CG0150, UNPIN2590CG0020, UNPIN0010CG0500, UNPIN0216CG0140, UNPIN3077CG0030, UNPIN0136CG0330, UNPIN0134CG0250, UNPIN0728CG0010, UNPIN1510CG0010, UNPIN2318CG0010, UNPIN0306CG0050, UNPIN0123CG0050, UNPIN0798CG0030, UNPIN0268CG0170

Subsystem: Entner-Doudoroff pathway I